Cyanoamino acid metabolism - Nonomuraea fuscirosea
KEGG pathway nfs00460
Organism: Nonomuraea fuscirosea (Prokaryotes > Bacteria > Actinomycetota > Nonomuraea)
Genes are placed on KEGG's reference pathway by orthology. The organism may not use every step.
Class: Metabolism > Metabolism of other amino acids

Reactions:
3-Cyano-L-alanine => gamma-Glutamyl-beta-cyanoalanine. 3-Cyano-L-alanine + L-Glutamate <=> gamma-Glutamyl-beta-cyanoalanine + H2O (R03970, EC 2.3.2.2). Catalysed by gamma-glutamyltranspeptidase / glutathione hydrolase: OIE67_07030, OIE67_35370, ggt (OIE67_39700).
3-Aminopropiononitrile => gamma-Glutamyl-beta-aminopropiononitrile. 3-Aminopropiononitrile + L-Glutamate <=> gamma-Glutamyl-beta-aminopropiononitrile + H2O (R03971, EC 2.3.2.2). Catalysed by gamma-glutamyltranspeptidase / glutathione hydrolase: OIE67_07030, OIE67_35370, ggt.
Dhurrin => (S)-4-Hydroxymandelonitrile. Dhurrin + H2O <=> (S)-4-Hydroxymandelonitrile + beta-D-Glucose (R10035, EC 3.2.1.21). Catalysed by beta-glucosidase: OIE67_32725, OIE67_41055, OIE67_41215; beta-glucosidase: OIE67_01550, OIE67_12815, OIE67_26135, OIE67_38225.
Glycine <=> L-Serine. 5,10-Methylenetetrahydrofolate + Glycine + H2O <=> Tetrahydrofolate + L-Serine (R00945, EC 2.1.2.1). Catalysed by glycine hydroxymethyltransferase: OIE67_08050, OIE67_37890.
Prunasin => Mandelonitrile. Prunasin + H2O <=> Mandelonitrile + D-Glucose (R02558, EC 3.2.1.21). Catalysed by beta-glucosidase: OIE67_32725, OIE67_41055, OIE67_41215; beta-glucosidase: OIE67_01550, OIE67_12815, OIE67_26135, OIE67_38225.
Amygdalin => Prunasin. Prunasin + D-Glucose <=> Amygdalin + H2O (R02985, EC 3.2.1.21). Catalysed by beta-glucosidase: OIE67_32725, OIE67_41055, OIE67_41215; beta-glucosidase: OIE67_01550, OIE67_12815, OIE67_26135, OIE67_38225.
Lotaustralin => (2R)-2-Hydroxy-2-methylbutanenitrile. Lotaustralin + H2O <=> (2R)-2-Hydroxy-2-methylbutanenitrile + beta-D-Glucose (R10039, EC 3.2.1.21). Catalysed by beta-glucosidase: OIE67_32725, OIE67_41055, OIE67_41215; beta-glucosidase: OIE67_01550, OIE67_12815, OIE67_26135, OIE67_38225.
Linamarin => Acetone cyanohydrin. Linamarin + H2O <=> Acetone cyanohydrin + beta-D-Glucose (R10040, EC 3.2.1.21). Catalysed by beta-glucosidase: OIE67_32725, OIE67_41055, OIE67_41215; beta-glucosidase: OIE67_01550, OIE67_12815, OIE67_26135, OIE67_38225.

Compounds on the reference map, across all species:
Ammonia; Glycine; L-Aspartate; L-Serine; L-Phenylalanine; L-Tyrosine; L-Cysteine; L-Asparagine; L-Valine; Glutamate; L-Isoleucine; Formamide; Mandelonitrile; Prunasin; Hydrogen cyanide; Alanine; Linamarin; 3-Cyano-L-alanine; Acetone cyanohydrin; N-Hydroxy-L-tyrosine; (E)-2-Methylpropanal oxime; (S)-4-Hydroxymandelonitrile; (E)-4-Hydroxyphenylacetaldoxime; Dhurrin; 3-Aminopropiononitrile; gamma-Glutamyl-beta-cyanoalanine; alpha-Aminopropiononitrile; gamma-Amino-gamma-cyanobutanoate; gamma-Glutamyl-beta-aminopropiononitrile; Amygdalin; Lotaustralin; N,N-Dihydroxy-L-tyrosine; Phenylacetonitrile; (Z)-Phenylacetaldehyde oxime; (2R)-2-Hydroxy-2-methylbutanenitrile; (E)-2-Methylbutanal oxime; N-Hydroxy-L-phenylalanine; (E)-Phenylacetaldoxime; N,N-Dihydroxy-L-phenylalanine; N-Hydroxy-L-isoleucine; N,N-Dihydroxy-L-isoleucine; (Z)-2-Methylbutanal oxime; N-Hydroxy-L-valine; N,N-Dihydroxy-L-valine; (Z)-2-Methylpropanal oxime

Related pathways:
Alanine, aspartate and glutamate metabolism; Glycine, serine and threonine metabolism; Cysteine and methionine metabolism; Valine, leucine and isoleucine biosynthesis; Tyrosine metabolism; Phenylalanine metabolism; beta-Alanine metabolism; Selenocompound metabolism; D-Amino acid metabolism; Glutathione metabolism; Nitrogen metabolism
